Pathway: Glutathione metabolism - Pseudoduganella umbonata
KEGG pathway mum00480
Organism: Pseudoduganella umbonata (Prokaryotes > Bacteria > Betaproteobacteria > Pseudoduganella)
Projected from a reference pathway through KEGG orthologs, so not all of it need apply to this organism.
Class: Metabolism > Metabolism of other amino acids

Glutathione biosynthesis, glutamate => glutathione (module M00118, complete in this genome):
Step 1: L-Glutamate => gamma-L-Glutamyl-L-cysteine. ATP + L-Glutamate + L-Cysteine <=> ADP + Orthophosphate + gamma-L-Glutamyl-L-cysteine (R00894, EC 6.3.2.2). Catalysed by glutamate---cysteine ligase: FCL38_21400, gshA (FCL38_24655); glutamate---cysteine ligase / carboxylate-amine ligase: FCL38_09715.
Step 2: gamma-L-Glutamyl-L-cysteine => Glutathione. ATP + gamma-L-Glutamyl-L-cysteine + Glycine <=> ADP + Orthophosphate + Glutathione (R00497, EC 6.3.2.3). Catalysed by glutathione synthase: gshB (FCL38_24660).

Further reactions:
* 5-Oxoproline => L-Glutamate. ATP + 5-Oxoproline + 2 H2O <=> ADP + Orthophosphate + L-Glutamate (R00251, EC 3.5.2.9). Catalysed by 5-oxoprolinase (ATP-hydrolysing): FCL38_06425.
* Glutathione => Glutathione disulfide. Hydrogen peroxide + 2 Glutathione <=> Glutathione disulfide + 2 H2O (R00274, EC 1.11.1.9). Catalysed by glutathione peroxidase: FCL38_05485, FCL38_10410, FCL38_21155, FCL38_25235.
* Glutathione => Cys-Gly + L-Glutamate. Glutathione + H2O <=> Cys-Gly + L-Glutamate (R00494, EC 3.4.19.13). Catalysed by gamma-glutamyltranspeptidase / glutathione hydrolase: ggt (FCL38_25485), ggt (FCL38_28050).
* Cys-Gly => Glycine + L-Cysteine. Cys-Gly + H2O <=> L-Cysteine + Glycine (R00899, EC 3.4.11.1, 3.4.11.2, 3.4.13.-). Catalysed by leucyl aminopeptidase: FCL38_28450; aminopeptidase N: pepN (FCL38_15390), pepN (FCL38_23835); dipeptidase D: FCL38_27130.
* Glutathione + L-Amino acid => (5-L-Glutamyl)-L-amino acid + Cys-Gly. Glutathione + L-Amino acid <=> Cys-Gly + (5-L-Glutamyl)-L-amino acid (R01262, EC 2.3.2.2). Catalysed by gamma-glutamyltranspeptidase / glutathione hydrolase: ggt.
* RX + Glutathione => R-S-Glutathione. RX + Glutathione <=> Halide + R-S-Glutathione (R03522, EC 2.5.1.18). Catalysed by glutathione S-transferase: FCL38_10445, FCL38_13150, FCL38_14790, FCL38_14925, FCL38_18245, FCL38_20165, FCL38_20810, FCL38_22270, FCL38_24385, FCL38_26995.
* R-S-Glutathione => R-S-Cysteinylglycine + L-Glutamate. R-S-Glutathione + H2O <=> R-S-Cysteinylglycine + L-Glutamate (R03916, EC 2.3.2.2). Catalysed by gamma-glutamyltranspeptidase / glutathione hydrolase: ggt.
* R-S-Cysteinylglycine => S-Substituted L-cysteine + Glycine. R-S-Cysteinylglycine + H2O <=> S-Substituted L-cysteine + Glycine (R04951, EC 3.4.11.1, 3.4.11.2, 3.4.13.-). Catalysed by leucyl aminopeptidase: FCL38_28450; aminopeptidase N: pepN; dipeptidase D: FCL38_27130.
* Glutathione <=> Cys-Gly + 5-Oxoproline (R11861, EC 4.3.2.7). Catalysed by glutathione-specific gamma-glutamylcyclotransferase: FCL38_12395.
* Glutathione => Glutathione disulfide. 2 Glutathione + ROOH <=> Glutathione disulfide + H2O + ROH (R12578, EC 1.11.1.27). Catalysed by glutaredoxin/glutathione-dependent peroxiredoxin: FCL38_25675.
* NADP+ => NADPH. Isocitrate + NADP+ <=> 2-Oxoglutarate + CO2 + NADPH + H+ (R00267, EC 1.1.1.42). Catalysed by isocitrate dehydrogenase: FCL38_20770, FCL38_28360.
* NADP+ => NADPH. beta-D-Glucose 6-phosphate + NADP+ <=> D-Glucono-1,5-lactone 6-phosphate + NADPH + H+ (R02736, EC 1.1.1.363, 1.1.1.49). Catalysed by glucose-6-phosphate 1-dehydrogenase: zwf (FCL38_09400), zwf (FCL38_13875).
* Putrescine => Spermidine. S-Adenosylmethioninamine + Putrescine <=> 5'-Methylthioadenosine + Spermidine (R01920, EC 2.5.1.16). Catalysed by spermidine synthase: FCL38_21085, FCL38_30970.
* Cadaverine => Aminopropylcadaverine. S-Adenosylmethioninamine + Cadaverine <=> 5'-Methylthioadenosine + Aminopropylcadaverine (R08359, EC 2.5.1.16). Catalysed by spermidine synthase: FCL38_21085, FCL38_30970.

Compounds on the reference map, across all species:
NADPH; NADP+; Acetyl-CoA; L-Glutamate; Glycine; Glutathione; Ascorbate; L-Ornithine; L-Cysteine; Glutathione disulfide; Putrescine; L-Amino acid; Spermidine; gamma-L-Glutamyl-L-cysteine; Spermine; RX; Cys-Gly; Cadaverine; 5-Oxoproline; Trypanothione; R-S-Glutathione; Trypanothione disulfide; Bis-gamma-glutamylcystine; (5-L-Glutamyl)-L-amino acid; Dehydroascorbate; S-Substituted L-cysteine; S-Substituted N-acetyl-L-cysteine; R-S-Cysteinylglycine; Glutathionylspermidine; Glutathionylspermine; Bis(glutathionyl)spermine; Bis(glutathionyl)spermine disulfide; Aminopropylcadaverine; Glutathionylaminopropylcadaverine; Homotrypanothione; Homotrypanothione disulfide; Tryparedoxin; Tryparedoxin disulfide

Modules complete in this genome:
* Glutathione biosynthesis, glutamate => glutathione (M00118)

Related pathways:
* Arginine biosynthesis; Alanine, aspartate and glutamate metabolism; Cysteine and methionine metabolism; Taurine and hypotaurine metabolism; Cyanoamino acid metabolism
